# Potri.001G029800 targets

Organism: Populus trichocarpa
Source: PlantRegMap
Method: promoter motif matches that lie in conserved elements or pass the FunTFBS conservation filter

Targets with a functional binding site (FunTFBS) (12):
Potri.001G246600, Potri.002G039100, Potri.003G216700, Potri.005G085200, Potri.005G165800, Potri.006G229100, Potri.007G054900, Potri.007G079800, Potri.008G119900, Potri.009G034000, Potri.009G155900, Potri.013G045200

Targets with a motif in a conserved element (32):
Potri.001G233600, Potri.002G094400, Potri.002G168600, Potri.005G057500, Potri.005G216900, Potri.006G243800, Potri.007G014400, Potri.007G110600, Potri.008G043700, Potri.008G071300, Potri.008G117500, Potri.008G120300, Potri.008G140800, Potri.009G028400, Potri.009G064700, Potri.009G129200, Potri.010G179200, Potri.010G216700, Potri.011G052000, Potri.011G055800, Potri.013G067800, Potri.013G117200, Potri.013G140100, Potri.014G170600, Potri.015G011600,
Potri.015G051300, Potri.015G097000, Potri.015G123300, Potri.015G127400, Potri.016G038000, Potri.017G106700, Potri.018G027000
